Ether lipid metabolism - Drosophila hydei
KEGG pathway dhe00565
Organism: Drosophila hydei (Eukaryotes > Animals > Insects > Diptera)
Derived from the reference map by orthology, which does not show that the pathway is active here.
Class: Metabolism > Lipid metabolism

Reactions:
* 1-(1-Alkenyl)-sn-glycero-3-phosphocholine => sn-Glycero-3-phosphocholine. 1-(1-Alkenyl)-sn-glycero-3-phosphocholine + H2O <=> Aldehyde + sn-Glycero-3-phosphocholine (R02745, EC 3.3.2.2). Catalysed by alkenylglycerophosphocholine hydrolase: 111599426.
* sn-Glycero-3-phosphoethanolamine => 1-(1-Alkenyl)-sn-glycero-3-phosphoethanolamine. 1-(1-Alkenyl)-sn-glycero-3-phosphoethanolamine + H2O <=> Aldehyde + sn-Glycero-3-phosphoethanolamine (R03415, EC 3.3.2.2). Catalysed by alkenylglycerophosphocholine hydrolase: 111599426.
* O-1-Alk-1-enyl-2-acyl-sn-glycero-3-phosphoethanolamine => 1-(1-Alkenyl)-sn-glycero-3-phosphoethanolamine. O-1-Alk-1-enyl-2-acyl-sn-glycero-3-phosphoethanolamine + H2O <=> 1-(1-Alkenyl)-sn-glycero-3-phosphoethanolamine + Carboxylate (R07379, EC 3.1.1.4). Catalysed by secretory phospholipase A2: GIIIspla2 (111594994), 111595241, GXIVsPLA2 (111595335), sPLA2 (111597006), 111597007, 111604043; calcium-independent phospholipase A2: iPLA2-VIA (111598208).
* O-1-Alk-1-enyl-2-acyl-sn-glycero-3-phosphoethanolamine <=> 1-Alkenyl-2-acylglycerol. O-1-Alk-1-enyl-2-acyl-sn-glycero-3-phosphoethanolamine + CMP <=> 1-Alkenyl-2-acylglycerol + CDP-ethanolamine (R07384, EC 2.7.8.1). Catalysed by ethanolaminephosphotransferase: 111592916, 111594110; choline/ethanolamine phosphotransferase: bbc (111599715).
* O-1-Alk-1-enyl-2-acyl-sn-glycero-3-phosphoethanolamine => 2-Acyl-1-(1-alkenyl)-sn-glycero-3-phosphate. O-1-Alk-1-enyl-2-acyl-sn-glycero-3-phosphoethanolamine + H2O <=> 2-Acyl-1-(1-alkenyl)-sn-glycero-3-phosphate + Ethanolamine (R07385, EC 3.1.4.4). Catalysed by phospholipase D1/2: Pld (111604343); phospholipase D3/4: Pld3 (111595818), 111599209.
* 1-Alkyl-2-acetyl-sn-glycerol => 2-Acetyl-1-alkyl-sn-glycero-3-phosphocholine. CDP-choline + 1-Alkyl-2-acetyl-sn-glycerol <=> CMP + 2-Acetyl-1-alkyl-sn-glycero-3-phosphocholine (R04321, EC 2.7.8.2). Catalysed by choline/ethanolamine phosphotransferase: bbc.
* 2-Acetyl-1-alkyl-sn-glycero-3-phosphocholine => 1-Organyl-2-lyso-sn-glycero-3-phosphocholine. 2-Acetyl-1-alkyl-sn-glycero-3-phosphocholine + H2O <=> 1-Organyl-2-lyso-sn-glycero-3-phosphocholine + Acetate (R04452, EC 3.1.1.47). Catalysed by platelet-activating factor acetylhydrolase IB subunit alpha: Lis-1 (111597938); platelet-activating factor acetylhydrolase IB subunit beta/gamma: Paf-AHalpha (111595967).
* 1-Organyl-2-lyso-sn-glycero-3-phosphocholine => 2-Acetyl-1-alkyl-sn-glycero-3-phosphocholine. Acetyl-CoA + 1-Organyl-2-lyso-sn-glycero-3-phosphocholine <=> CoA + 2-Acetyl-1-alkyl-sn-glycero-3-phosphocholine (R03437, EC 2.3.1.67). Catalysed by lysophosphatidylcholine acyltransferase / lyso-PAF acetyltransferase: LPCAT (111592358).
* 1-Organyl-2-lyso-sn-glycero-3-phosphocholine => 1-Radyl-2-acyl-sn-glycero-3-phosphocholine. Acyl-CoA + 1-Organyl-2-lyso-sn-glycero-3-phosphocholine <=> CoA + 1-Radyl-2-acyl-sn-glycero-3-phosphocholine (R03438, EC 2.3.1.23). Catalysed by lysophosphatidylcholine acyltransferase / lyso-PAF acetyltransferase: LPCAT.
* 1-Radyl-2-acyl-sn-glycero-3-phosphocholine => 1-Organyl-2-lyso-sn-glycero-3-phosphocholine. 1-Radyl-2-acyl-sn-glycero-3-phosphocholine + H2O <=> 1-Organyl-2-lyso-sn-glycero-3-phosphocholine + Carboxylate (R07387, EC 3.1.1.4). Catalysed by secretory phospholipase A2: GIIIspla2, 111595241, GXIVsPLA2, sPLA2, 111597007, 111604043; calcium-independent phospholipase A2: iPLA2-VIA.
* 2-Acyl-1-alkyl-sn-glycero-3-phosphate => 1-Alkyl-2-acylglycerol. 2-Acyl-1-alkyl-sn-glycero-3-phosphate + H2O <=> 1-Alkyl-2-acylglycerol + Orthophosphate (R04162, EC 3.1.3.4). Catalysed by phospholipid phosphatase: 111597543, 111597612, 111597613, 111597614, 111597615, 111599923, 111599924.
* 1-Alkyl-2-acylglycerol => 1-Alkyl-2-acylglycerophosphoethanolamine. CDP-ethanolamine + 1-Alkyl-2-acylglycerol <=> CMP + 1-Alkyl-2-acylglycerophosphoethanolamine (R06364, EC 2.7.8.1). Catalysed by ethanolaminephosphotransferase: 111592916, 111594110; choline/ethanolamine phosphotransferase: bbc.
* 1-Alkyl-2-acylglycerophosphoethanolamine => O-1-Alk-1-enyl-2-acyl-sn-glycero-3-phosphoethanolamine. 1-Alkyl-2-acylglycerophosphoethanolamine + 2 Ferrocytochrome b5 + Oxygen + 2 H+ <=> O-1-Alk-1-enyl-2-acyl-sn-glycero-3-phosphoethanolamine + 2 Ferricytochrome b5 + 2 H2O (R04571, EC 1.14.19.77). Catalysed by plasmanylethanolamine desaturase: Kua (111600428).
* 1-Alkyl-2-acylglycerol => 1-Radyl-2-acyl-sn-glycero-3-phosphocholine. 1-Alkyl-2-acylglycerol + CDP-choline <=> 1-Radyl-2-acyl-sn-glycero-3-phosphocholine + CMP (R07389, EC 2.7.8.2). Catalysed by choline/ethanolamine phosphotransferase: bbc.
* 1-Alkyl-2-acylglycerol => Galactosyl-1-alkyl-2-acylglycerol. 1-Alkyl-2-acylglycerol + UDP-alpha-D-galactose <=> Galactosyl-1-alkyl-2-acylglycerol + UDP (R10804, EC 2.4.1.47). Catalysed by ceramide galactosyltransferase: Ugt50B3 (111605641).
* Acylglycerone phosphate => O-Alkylglycerone phosphate. Acylglycerone phosphate + Long-chain alcohol <=> O-Alkylglycerone phosphate + Long-chain acid anion (R04311, EC 2.5.1.26). Catalysed by alkyldihydroxyacetonephosphate synthase: Agps (111602559).
